Valine, leucine and isoleucine degradation - Streptomyces spectabilis
KEGG pathway sspb00280
Organism: Streptomyces spectabilis (Prokaryotes > Bacteria > Actinomycetota > Streptomyces)
Genes are placed on KEGG's reference pathway by orthology. The organism may not use every step.
Class: Metabolism > Amino acid metabolism

Propanoyl-CoA metabolism, propanoyl-CoA => succinyl-CoA (module M00741, complete in this genome)
Step 1: Propanoyl-CoA => (S)-Methylmalonyl-CoA. ATP + Propanoyl-CoA + HCO3- <=> ADP + Orthophosphate + (S)-Methylmalonyl-CoA (R01859, EC 6.4.1.3). Catalysed by acetyl-CoA/propionyl-CoA/long-chain acyl-CoA carboxylase, biotin carboxylase, biotin carboxyl carrier protein: CP982_26445; propionyl-CoA/long-chain acyl-CoA carboxylase carboxyl transferase subunit: CP982_26470; acyl-CoA carboxylase epsilon subunit: CP982_26465.
Step 2: (S)-Methylmalonyl-CoA <=> (R)-Methylmalonyl-CoA. (R)-Methylmalonyl-CoA <=> (S)-Methylmalonyl-CoA (R02765, EC 5.1.99.1). Catalysed by methylmalonyl-CoA/ethylmalonyl-CoA epimerase: mce (CP982_28625).
Step 3: (R)-Methylmalonyl-CoA <=> Succinyl-CoA (R00833, EC 5.4.99.2). Catalysed by methylmalonyl-CoA mutase: CP982_06755, CP982_06760.

Leucine degradation, leucine => acetoacetate + acetyl-CoA (module M00036, partly present)
Step 1: L-Leucine <=> 4-Methyl-2-oxopentanoate. L-Leucine + 2-Oxoglutarate <=> 4-Methyl-2-oxopentanoate + L-Glutamate (R01090, EC 2.6.1.42). Catalysed by branched-chain amino acid aminotransferase: CP982_09035, CP982_29500, CP982_34805.
Step 2: 4-Methyl-2-oxopentanoate + Enzyme N6-(lipoyl)lysine => [Dihydrolipoyllysine-residue (2-methylpropanoyl)transferase] S-(3-methylbutanoyl)dihydrolipoyllysine. 4-Methyl-2-oxopentanoate + Thiamin diphosphate <=> 3-Methyl-1-hydroxybutyl-ThPP + CO2 (R07601, EC 1.2.4.4). Catalysed by 2-oxoisovalerate dehydrogenase E1 component subunit alpha: pdhA (CP982_22055), pdhA (CP982_22130); 2-oxoisovalerate dehydrogenase E1 component subunit beta: CP982_22060, CP982_22135. Then: 3-Methyl-1-hydroxybutyl-ThPP + Enzyme N6-(lipoyl)lysine <=> [Dihydrolipoyllysine-residue (2-methylpropanoyl)transferase] S-(3-methylbutanoyl)dihydrolipoyllysine + Thiamin diphosphate (R07602, EC 1.2.4.4). Catalysed by 2-oxoisovalerate dehydrogenase E1 component subunit alpha: pdhA; 2-oxoisovalerate dehydrogenase E1 component subunit beta: CP982_22060, CP982_22135.
Step 3: [Dihydrolipoyllysine-residue (2-methylpropanoyl)transferase] S-(3-methylbutanoyl)dihydrolipoyllysine => 3-Methylbutanoyl-CoA + Enzyme N6-(dihydrolipoyl)lysine. 3-Methylbutanoyl-CoA + Enzyme N6-(dihydrolipoyl)lysine <=> CoA + [Dihydrolipoyllysine-residue (2-methylpropanoyl)transferase] S-(3-methylbutanoyl)dihydrolipoyllysine (R04097, EC 2.3.1.168). Catalysed by 2-oxoisovalerate dehydrogenase E2 component (dihydrolipoyl transacylase): CP982_22065, CP982_22140.
Step 4: Enzyme N6-(dihydrolipoyl)lysine => Enzyme N6-(lipoyl)lysine. Enzyme N6-(dihydrolipoyl)lysine + NAD+ <=> Enzyme N6-(lipoyl)lysine + NADH + H+ (R07618, EC 1.8.1.4). Catalysed by dihydrolipoyl dehydrogenase: lpdA (CP982_06360), lpdA (CP982_12730).
Step 5: From the product of step 3: 3-Methylbutanoyl-CoA => 3-Methylcrotonyl-CoA. 3-Methylbutanoyl-CoA + FAD <=> 3-Methylcrotonyl-CoA + FADH2 (R04095, EC 1.3.8.7). Catalysed by acyl-CoA dehydrogenase: CP982_09915, CP982_31230, CP982_31395, CP982_40005.
Step 6: 3-Methylcrotonyl-CoA => 3-Methylglutaconyl-CoA. ATP + 3-Methylcrotonyl-CoA + HCO3- <=> ADP + Orthophosphate + 3-Methylglutaconyl-CoA (R04138, EC 6.4.1.4). Catalysed by 3-methylcrotonyl-CoA carboxylase alpha subunit: CP982_16515; 3-methylcrotonyl-CoA carboxylase beta subunit: CP982_16510.
Step 7: 3-Methylglutaconyl-CoA <=> (S)-3-Hydroxy-3-methylglutaryl-CoA. Reaction R02085. No gene is listed for this step.
Step 8: (S)-3-Hydroxy-3-methylglutaryl-CoA => Acetoacetate. (S)-3-Hydroxy-3-methylglutaryl-CoA <=> Acetyl-CoA + Acetoacetate (R01360, EC 4.1.3.4). Catalysed by hydroxymethylglutaryl-CoA lyase: CP982_16520.

Further reactions
* 3-Methyl-2-oxobutanoic acid + Thiamin diphosphate => 2-Methyl-1-hydroxypropyl-ThPP. 3-Methyl-2-oxobutanoic acid + Thiamin diphosphate <=> 2-Methyl-1-hydroxypropyl-ThPP + CO2 (R07599, EC 1.2.4.4). Catalysed by 2-oxoisovalerate dehydrogenase E1 component subunit alpha: pdhA; 2-oxoisovalerate dehydrogenase E1 component subunit beta: CP982_22060, CP982_22135.
* 2-Methyl-1-hydroxypropyl-ThPP + Enzyme N6-(lipoyl)lysine <=> [Dihydrolipoyllysine-residue (2-methylpropanoyl)transferase] S-(2-methylpropanoyl)dihydrolipoyllysine + Thiamin diphosphate (R07600, EC 1.2.4.4). Catalysed by 2-oxoisovalerate dehydrogenase E1 component subunit alpha: pdhA; 2-oxoisovalerate dehydrogenase E1 component subunit beta: CP982_22060, CP982_22135.
* (S)-3-Methyl-2-oxopentanoic acid + Thiamin diphosphate => 2-Methyl-1-hydroxybutyl-ThPP. (S)-3-Methyl-2-oxopentanoic acid + Thiamin diphosphate <=> 2-Methyl-1-hydroxybutyl-ThPP + CO2 (R07603, EC 1.2.4.4). Catalysed by 2-oxoisovalerate dehydrogenase E1 component subunit alpha: pdhA; 2-oxoisovalerate dehydrogenase E1 component subunit beta: CP982_22060, CP982_22135.
* Enzyme N6-(lipoyl)lysine + 2-Methyl-1-hydroxybutyl-ThPP => [Dihydrolipoyllysine-residue (2-methylpropanoyl)transferase] S-(2-methylbutanoyl)dihydrolipoyllysine + Thiamin diphosphate. 2-Methyl-1-hydroxybutyl-ThPP + Enzyme N6-(lipoyl)lysine <=> [Dihydrolipoyllysine-residue (2-methylpropanoyl)transferase] S-(2-methylbutanoyl)dihydrolipoyllysine + Thiamin diphosphate (R07604, EC 1.2.4.4). Catalysed by 2-oxoisovalerate dehydrogenase E1 component subunit alpha: pdhA; 2-oxoisovalerate dehydrogenase E1 component subunit beta: CP982_22060, CP982_22135.
* [Dihydrolipoyllysine-residue (2-methylpropanoyl)transferase] S-(2-methylbutanoyl)dihydrolipoyllysine => (S)-2-Methylbutanoyl-CoA + Enzyme N6-(dihydrolipoyl)lysine. (S)-2-Methylbutanoyl-CoA + Enzyme N6-(dihydrolipoyl)lysine <=> CoA + [Dihydrolipoyllysine-residue (2-methylpropanoyl)transferase] S-(2-methylbutanoyl)dihydrolipoyllysine (R03174, EC 2.3.1.168). Catalysed by 2-oxoisovalerate dehydrogenase E2 component (dihydrolipoyl transacylase): CP982_22065, CP982_22140.
* (S)-2-Methylbutanoyl-CoA => 2-Methylbut-2-enoyl-CoA. (S)-2-Methylbutanoyl-CoA + Acceptor <=> 2-Methylbut-2-enoyl-CoA + Reduced acceptor (R03172, EC 1.3.8.5, 1.3.8.7). Catalysed by acyl-CoA dehydrogenase: CP982_09915, CP982_31230, CP982_31395, CP982_40005; short-chain 2-methylacyl-CoA dehydrogenase: CP982_16525.
* 2-Methylbut-2-enoyl-CoA => (2S,3S)-3-Hydroxy-2-methylbutanoyl-CoA. (2S,3S)-3-Hydroxy-2-methylbutanoyl-CoA <=> 2-Methylbut-2-enoyl-CoA + H2O (R04204, EC 4.2.1.17). Catalysed by enoyl-CoA hydratase: CP982_29065, CP982_37525; 3-hydroxyacyl-CoA dehydrogenase / enoyl-CoA hydratase / 3-hydroxybutyryl-CoA epimerase: CP982_34035.
* (2S,3S)-3-Hydroxy-2-methylbutanoyl-CoA <=> 2-Methylacetoacetyl-CoA. (2S,3S)-3-Hydroxy-2-methylbutanoyl-CoA + NAD+ <=> 2-Methylacetoacetyl-CoA + NADH + H+ (R04203, EC 1.1.1.35). Catalysed by 3-hydroxyacyl-CoA dehydrogenase / enoyl-CoA hydratase / 3-hydroxybutyryl-CoA epimerase: CP982_34035.
* 2-Methylacetoacetyl-CoA => Propanoyl-CoA + Acetyl-CoA. Propanoyl-CoA + Acetyl-CoA <=> CoA + 2-Methylacetoacetyl-CoA (R00927, EC 2.3.1.16). Catalysed by acetyl-CoA acyltransferase: CP982_07120, CP982_13540, CP982_13665, CP982_31690, CP982_33790.
* Acetyl-CoA <=> Acetoacetyl-CoA. 2 Acetyl-CoA <=> CoA + Acetoacetyl-CoA (R00238, EC 2.3.1.16, 2.3.1.9). Catalysed by acetyl-CoA C-acetyltransferase: CP982_18200, CP982_28630, CP982_34030, CP982_39175; acetyl-CoA acyltransferase: CP982_07120, CP982_13540, CP982_13665, CP982_31690, CP982_33790.
* [Dihydrolipoyllysine-residue (2-methylpropanoyl)transferase] S-(2-methylpropanoyl)dihydrolipoyllysine => 2-Methylpropanoyl-CoA + Enzyme N6-(dihydrolipoyl)lysine. 2-Methylpropanoyl-CoA + Enzyme N6-(dihydrolipoyl)lysine <=> CoA + [Dihydrolipoyllysine-residue (2-methylpropanoyl)transferase] S-(2-methylpropanoyl)dihydrolipoyllysine (R02662, EC 2.3.1.168). Catalysed by 2-oxoisovalerate dehydrogenase E2 component (dihydrolipoyl transacylase): CP982_22065, CP982_22140.
* 2-Methylpropanoyl-CoA => 2-Methylprop-2-enoyl-CoA. 2-Methylpropanoyl-CoA + Acceptor <=> 2-Methylprop-2-enoyl-CoA + Reduced acceptor (R02661, EC 1.3.8.5, 1.3.8.7). Catalysed by acyl-CoA dehydrogenase: CP982_09915, CP982_31230, CP982_31395, CP982_40005; short-chain 2-methylacyl-CoA dehydrogenase: CP982_16525.
* 2-Methylprop-2-enoyl-CoA => (S)-3-Hydroxyisobutyryl-CoA. 2-Methylprop-2-enoyl-CoA + H2O <=> (S)-3-Hydroxyisobutyryl-CoA (R04224, EC 4.2.1.17). Catalysed by enoyl-CoA hydratase: CP982_29065, CP982_37525; 3-hydroxyacyl-CoA dehydrogenase / enoyl-CoA hydratase / 3-hydroxybutyryl-CoA epimerase: CP982_34035.
* (S)-3-Hydroxyisobutyrate <=> (S)-Methylmalonate semialdehyde. (S)-3-Hydroxyisobutyrate + NAD+ <=> (S)-Methylmalonate semialdehyde + NADH + H+ (R05066, EC 1.1.1.31). Catalysed by 3-hydroxyisobutyrate dehydrogenase: CP982_04720, CP982_06830, mmsB (CP982_37520).
* (S)-Methylmalonate semialdehyde => Methylmalonate. (S)-Methylmalonate semialdehyde + NAD+ + H2O <=> Methylmalonate + NADH + H+ (R03869, EC 1.2.1.3). Catalysed by aldehyde dehydrogenase (NAD+): CP982_09995, CP982_13620, CP982_23540, CP982_26390, CP982_38230.
* Methylmalonate => (R)-Methylmalonyl-CoA. Methylmalonate + CoA + ATP <=> (R)-Methylmalonyl-CoA + AMP + Diphosphate (R03383, EC 6.2.1.-). Catalysed by malonyl-CoA/methylmalonyl-CoA synthetase: CP982_14145.
* 3-Methylcrotonyl-CoA <=> 3-Hydroxyisovaleryl-CoA. 3-Hydroxyisovaleryl-CoA <=> 3-Methylcrotonyl-CoA + H2O (R04137, EC 4.2.1.17). Catalysed by enoyl-CoA hydratase: CP982_29065, CP982_37525; 3-hydroxyacyl-CoA dehydrogenase / enoyl-CoA hydratase / 3-hydroxybutyryl-CoA epimerase: CP982_34035.
* Acetoacetate => Acetoacetyl-CoA. ATP + Acetoacetate + CoA <=> AMP + Diphosphate + Acetoacetyl-CoA (R01357, EC 6.2.1.16). Catalysed by acetoacetyl-CoA synthetase: CP982_08205.
* L-Valine <=> 3-Methyl-2-oxobutanoic acid. L-Valine + 2-Oxoglutarate <=> 3-Methyl-2-oxobutanoic acid + L-Glutamate (R01214, EC 2.6.1.42). Catalysed by branched-chain amino acid aminotransferase: CP982_09035, CP982_29500, CP982_34805.
* L-Valine <=> 3-Methyl-2-oxobutanoic acid. L-Valine + H2O + NAD+ <=> 3-Methyl-2-oxobutanoic acid + Ammonia + NADH + H+ (R01434, EC 1.4.1.23). Catalysed by valine dehydrogenase (NAD+): CP982_04260, CP982_20750.
* 2-Methyl-3-oxopropanoate => Propanoyl-CoA. 2-Methyl-3-oxopropanoate + CoA + NAD+ <=> Propanoyl-CoA + CO2 + NADH + H+ (R00922, EC 1.2.1.27). Catalysed by malonate-semialdehyde dehydrogenase (acetylating) / methylmalonate-semialdehyde dehydrogenase: mmsA (CP982_16290), CP982_37505.
* L-Isoleucine <=> (S)-3-Methyl-2-oxopentanoic acid. L-Isoleucine + 2-Oxoglutarate <=> (S)-3-Methyl-2-oxopentanoic acid + L-Glutamate (R02199, EC 2.6.1.42). Catalysed by branched-chain amino acid aminotransferase: CP982_09035, CP982_29500, CP982_34805.
* L-3-Aminoisobutanoate <=> (S)-Methylmalonate semialdehyde. L-3-Aminoisobutanoate + 2-Oxoglutarate <=> (S)-Methylmalonate semialdehyde + L-Glutamate (R04188, EC 2.6.1.22). Catalysed by 4-aminobutyrate aminotransferase / (S)-3-amino-2-methylpropionate transaminase / 5-aminovalerate transaminase: gabT (CP982_30180), CP982_36655.

Other genes on the map
* CP982_33845: CoA transferase subunit
* CP982_33840: CoA transferase subunit
* CP982_09980: acyl-CoA dehydrogenase

Modules complete in this genome
* Propanoyl-CoA metabolism, propanoyl-CoA => succinyl-CoA (M00741)
